Pathway: Selenocompound metabolism - Trichoplusia ni (cabbage looper)
KEGG pathway tnl00450
Organism: Trichoplusia ni (cabbage looper) (Eukaryotes > Animals > Insects > Lepidoptera)
Projected from a reference pathway through KEGG orthologs, so not all of it need apply to this organism.
Class: Metabolism > Metabolism of other amino acids

[Reactions]
  Hydrogen selenide => Selenophosphoric acid. ATP + Hydrogen selenide + H2O <=> AMP + Selenophosphoric acid + Orthophosphate (R03595, EC 2.7.9.3). Catalysed by selenide, water dikinase: Sps1 (113505542).
  Selenate => Adenylyl selenate. ATP + Selenate <=> Diphosphate + Adenylyl selenate (R04929, EC 2.7.7.4). Catalysed by 3'-phosphoadenosine 5'-phosphosulfate synthase: Papss (113502400).
  Se-Methyl-L-selenocysteine => Methaneselenol. Se-Methyl-L-selenocysteine + H2O <=> Pyruvate + Ammonia + Methaneselenol (R09366, EC 4.4.1.1, 4.4.1.13). Catalysed by kynurenine---oxoglutarate transaminase / cysteine-S-conjugate beta-lyase / glutamine---phenylpyruvate transaminase: 113494547, 113494548; cystathionine gamma-lyase: 113501889, 113502162, 113502163, 113502164.
  Se-Methyl-L-selenocysteine => Methylselenopyruvate. Se-Methyl-L-selenocysteine + 4-Methylthio-2-oxobutanoic acid <=> Methylselenopyruvate + L-Methionine (R09373, EC 2.6.1.-). Catalysed by kynurenine---oxoglutarate transaminase / cysteine-S-conjugate beta-lyase / glutamine---phenylpyruvate transaminase: 113494547, 113494548.
  L-Selenocystathionine => Selenohomocysteine. L-Selenocystathionine + H2O <=> Selenohomocysteine + Ammonia + Pyruvate (R04941, EC 4.4.1.13). Catalysed by kynurenine---oxoglutarate transaminase / cysteine-S-conjugate beta-lyase / glutamine---phenylpyruvate transaminase: 113494547, 113494548.
  L-Selenomethionine => Methaneselenol. L-Selenomethionine + H2O <=> Methaneselenol + Ammonia + 2-Oxobutanoate (R04770, EC 4.4.1.1). Catalysed by cystathionine gamma-lyase: 113501889, 113502162, 113502163, 113502164.
  L-Selenomethionine => Selenomethionyl-tRNA(Met). ATP + L-Selenomethionine + tRNA(Met) <=> AMP + Diphosphate + Selenomethionyl-tRNA(Met) (R04773, EC 6.1.1.10). Catalysed by methionyl-tRNA synthetase: MetRS-m (113495148), MetRS (113507470).
  Selenite => Hydrogen selenide. Hydrogen selenide + 3 NADP+ + 3 H2O <=> Selenite + 3 NADPH + 5 H+ (R03596, EC 1.8.1.9). Catalysed by thioredoxin reductase (NADPH): Trxr1 (113504568).
  Methylselenic acid => Methaneselenol. 2 NADPH + 2 H+ + Methylselenic acid <=> 2 NADP+ + 2 H2O + Methaneselenol (R09372, EC 1.8.1.9). Catalysed by thioredoxin reductase (NADPH): Trxr1.
